Organism: Actinidia chinensis
Source: MapMan bin assignment (PLAZA 5.0)

Genes assigned to this bin (3):
- Actinidia30242
- Actinidia32203
- Actinidia29942

MapMan bin: Phytohormone action > jasmonic acid > perception and signal transduction > receptor complex > component JAZ
Identifier: 11.7.2.1.2
Parent bin: Phytohormone action > jasmonic acid > perception and signal transduction > receptor complex
